A KEGG organism pathway
Organism: Xanthomonas dyei (Prokaryotes > Bacteria > other Gammaproteobacteria > Xanthomonas)
Projected from a reference pathway through KEGG orthologs, so not all of it need apply to this organism.

Interactions and regulation (reference wiring, genes placed by orthology)
  Key: -> activation, -| inhibition, => induced expression, =| repressed expression, --- binding, -+- dissociation, ..> indirect effect, -/- lost interaction, ... state change.
  UDPMurNAc(oyl-L-Ala-D-gamma-Glu-L-Lys-D-Ala-D-Ala) -| ampR
  ampR =| NYR95_16040 [ampC]
  nagZ -| NYR95_17565 [blaI] (indirect effect)
  NYR95_17565 [blaI] =| bla
  NYR95_16040 [ampC] -| beta-Lactam antibiotics
  beta-Lactam antibiotics -| NYR95_17720 [mrcA]; mrdA; NYR95_04645 [ftsI]; the complex of NYR95_13690 [acrB]/NYR95_17370 [acrB]/NYR95_15375 [acrB] + NYR95_13685 [acrA]/NYR95_15380 [acrA]/NYR95_17375 [acrA] + NYR95_18240 [tolC]/NYR95_15370 [oprM]
  beta-Lactam antibiotics -> NYR95_18320 [ampG]/NYR95_20605 [ampG] (indirect effect)
  beta-Lactam antibiotics -> NYR95_00335 [blaR1]/NYR95_17560 [blaR1]
  NYR95_00335 [blaR1]/NYR95_17560 [blaR1] -| NYR95_17565 [blaI]
  NYR95_18320 [ampG]/NYR95_20605 [ampG] -> nagZ (indirect effect)
  nagZ -| ampR (indirect effect)
  bla -| beta-Lactam antibiotics

Genes
  NYR95_18320: ABC transporter permease [K08218]
  NYR95_20605: MFS transporter [K08218]
  nagZ (NYR95_08155): beta-N-acetylhexosaminidase [K01207; EC 3.2.1.52]
  ampR (NYR95_16695): LysR family transcriptional regulator AmpR [K17850]
  NYR95_16040: beta-lactamase family protein [K01467; EC 3.5.2.6]
  NYR95_00335: hypothetical protein [K02172]
  NYR95_17560: TonB family protein [K02172]
  NYR95_17565: BlaI/MecI/CopY family transcriptional regulator [K02171]
  bla (NYR95_16690): class A beta-lactamase [K17836; EC 3.5.2.6]
  NYR95_13685: efflux RND transporter periplasmic adaptor subunit [K03585]
  NYR95_15380: efflux RND transporter periplasmic adaptor subunit [K03585]
  NYR95_17375: efflux RND transporter periplasmic adaptor subunit [K03585]
  NYR95_13690: multidrug efflux RND transporter permease subunit [K18138]
  NYR95_17370: efflux RND transporter permease subunit [K18138]
  NYR95_15375: efflux RND transporter permease subunit [K18138]
  NYR95_15370: efflux transporter outer membrane subunit [K18139]
  NYR95_18240: TolC family outer membrane protein [K12340]
  NYR95_17720: penicillin-binding protein 1A [K05366; EC 2.4.99.28, 3.4.16.4]
  mrdA (NYR95_03950): penicillin-binding protein 2 [K05515; EC 3.4.16.4]
  NYR95_04645: penicillin-binding protein 2 [K03587; EC 3.4.16.4]

The pathway described above: beta-Lactam resistance - Xanthomonas dyei
KEGG pathway xdy01501
Class: Human Diseases > Drug resistance: antimicrobial

Modules complete in this genome
  beta-Lactam resistance, Bla system (M00627)
